MapMan bin: RNA processing > RNA modification > N6-threonylcarbamoylation > threonylcarbamoyl-AMP synthase (SUA5)
Species: Brassica rapa
Database: MapMan bin assignment (PLAZA 5.0)
Identifier: 16.5.2.1
Parent bin: RNA processing > RNA modification > N6-threonylcarbamoylation

Genes assigned to this bin (2):
- BraA01t02414Z
- BraA10t43855Z
